A KEGG organism pathway
Organism: Mycoplasmopsis fermentans M64 (Prokaryotes > Bacteria > Mycoplasmatota > Mycoplasmopsis)
Projected from a reference pathway through KEGG orthologs, so not all of it need apply to this organism.

Reactions:
- D-Glucose 1-phosphate => UDP-glucose. UTP + D-Glucose 1-phosphate <=> Diphosphate + UDP-glucose (R00289, EC 2.7.7.9). Catalysed by UTP--glucose-1-phosphate uridylyltransferase: gtaB (MfeM64YM_0645).
- Starch => D-Glucose 1-phosphate. Starch + Orthophosphate <=> Amylose + D-Glucose 1-phosphate (R02111, EC 2.4.1.1). Catalysed by pullulanase: pulA (MfeM64YM_0706).
- D-Glucose 1-phosphate <=> D-Glucose 6-phosphate (R08639, EC 5.4.2.2). Catalysed by phosphoglucomutase: manB-2 (MfeM64YM_0720).
- D-Glucose => D-Glucose 6-phosphate. ATP + D-Glucose <=> ADP + D-Glucose 6-phosphate (R00299, EC 2.7.1.2). Catalysed by glucokinase: glck (MfeM64YM_1012).
- beta-D-Glucose 1-phosphate <=> D-Glucose 6-phosphate (R11310, EC 5.4.2.6). Catalysed by beta-phosphoglucomutase: pgmB (MfeM64YM_0703).
- D-Glucose 6-phosphate <=> D-Fructose 6-phosphate (R00771, EC 5.3.1.9). Catalysed by glucose-6-phosphate isomerase: pgi-1 (MfeM64YM_0419), pgi-2 (MfeM64YM_0420).
- Starch <=> Dextrin + Maltose (R02112, EC 3.2.1.1). Catalysed by alpha-amylase: amyC-1 (MfeM64YM_0708), amyC-2 (MfeM64YM_0717).
- Maltodextrin => Maltose. Maltodextrin + H2O <=> Maltose (R11262, EC 3.2.1.1). Catalysed by alpha-amylase: amyC-1, amyC-2.

Name of this pathway: Starch and sucrose metabolism - Mycoplasmopsis fermentans M64
KEGG pathway mfm00500
Class: Metabolism > Carbohydrate metabolism
